L-histidine biosynthesis in Grimontia celer

Class: Amino-acid biosynthesis. Proteins placed by automatic annotation (unreviewed entries).

Sub-pathway: L-histidine from 5-phospho-alpha-D-ribose 1-diphosphate
Step 1 of 9: ATP phosphoribosyltransferase (EC 2.4.2.17). Genes: hisG (GCE9029_01718, A0A128EZB6)
  1-(5-phospho-beta-D-ribosyl)-ATP + diphosphate = 5-phospho-alpha-D-ribose 1-diphosphate + ATP [RHEA:18473]
Step 3 of 9: phosphoribosyl-AMP cyclohydrolase (EC 3.5.4.19); phosphoribosyl-ATP diphosphatase (EC 3.6.1.31). Genes: hisE (GCE9029_01725, A0A128F031)
  1-(5-phospho-beta-D-ribosyl)-5'-AMP + H2O = 1-(5-phospho-beta-D-ribosyl)-5-[(5-phospho-beta-D-ribosylamino)methylideneamino]imidazole-4-carboxamide [RHEA:20049]
  1-(5-phospho-beta-D-ribosyl)-ATP + H2O = 1-(5-phospho-beta-D-ribosyl)-5'-AMP + diphosphate + H(+) [RHEA:22828]
Step 4 of 9: 1-(5-phosphoribosyl)-5-[(5-phosphoribosylamino)methylideneamino]imidazole-4-carboxamide isomerase (EC 5.3.1.16). Genes: hisA (GCE9029_01723, A0A128EZB9)
  1-(5-phospho-beta-D-ribosyl)-5-[(5-phospho-beta-D-ribosylamino)methylideneamino]imidazole-4-carboxamide = 5-[(5-phospho-1-deoxy-D-ribulos-1-ylimino)methylamino]-1-(5-phospho-beta-D-ribosyl)imidazole-4-carboxamide [RHEA:15469]
Step 5 of 9: imidazole glycerol-phosphate synthase (EC 4.3.2.10). Genes: hisF (GCE9029_01724, A0A128F0H4)
  5-[(5-phospho-1-deoxy-D-ribulos-1-ylimino)methylamino]-1-(5-phospho-beta-D-ribosyl)imidazole-4-carboxamide + L-glutamine = D-erythro-1-(imidazol-4-yl)glycerol 3-phosphate + 5-amino-1-(5-phospho-beta-D-ribosyl)imidazole-4-carboxamide + L-glutamate + H(+) [RHEA:24793]
Step 5 of 9: imidazole glycerol-phosphate synthase (EC 4.3.2.10); glutaminase (EC 3.5.1.2). Genes: hisH (GCE9029_01722, A0A128EZA6)
  5-[(5-phospho-1-deoxy-D-ribulos-1-ylimino)methylamino]-1-(5-phospho-beta-D-ribosyl)imidazole-4-carboxamide + L-glutamine = D-erythro-1-(imidazol-4-yl)glycerol 3-phosphate + 5-amino-1-(5-phospho-beta-D-ribosyl)imidazole-4-carboxamide + L-glutamate + H(+) [RHEA:24793]
  L-glutamine + H2O = L-glutamate + NH4(+) [RHEA:15889]
Step 6 of 9: imidazoleglycerol-phosphate dehydratase (EC 4.2.1.19); histidinol-phosphatase (EC 3.1.3.15). Genes: hisB (GCE9029_01721, A0A128F0V5)
  D-erythro-1-(imidazol-4-yl)glycerol 3-phosphate = 3-(imidazol-4-yl)-2-oxopropyl phosphate + H2O [RHEA:11040]
  L-histidinol phosphate + H2O = L-histidinol + phosphate [RHEA:14465]
Step 7 of 9: histidinol-phosphate transaminase (EC 2.6.1.9). Genes: hisC (GCE9029_01720, A0A128F0F6)
  L-histidinol phosphate + 2-oxoglutarate = 3-(imidazol-4-yl)-2-oxopropyl phosphate + L-glutamate [RHEA:23744]
Step 9 of 9: histidinol dehydrogenase (EC 1.1.1.23). Genes: hisD (GCE9029_01719, A0A128EZB5)
  L-histidinol + 2 NAD(+) + H2O = L-histidine + 2 NADH + 3 H(+) [RHEA:20641]
